A KEGG organism pathway
Organism: Bacteroides caecimuris (Prokaryotes > Bacteria > Bacteroidota > Bacteroides)
Projected from a reference pathway through KEGG orthologs, so not all of it need apply to this organism.
Only part of this genome's gene assignments is listed here.

Interactions and regulation (reference wiring, genes placed by orthology):
  A4V03_06365 [acrA] group (A4V03_06365 [acrA], A4V03_06390 [acrA], A4V03_09370 [acrA], A4V03_10330 [acrA], A4V03_14245 [acrA], A4V03_15095 [acrA], A4V03_16125 [acrA], A4V03_19055 [acrA]) binds A4V03_06395 [acrB] group (A4V03_06395 [acrB], A4V03_09365 [acrB], A4V03_14250 [acrB], A4V03_19050 [acrB]).
  The complex of A4V03_06365 [acrA] group + A4V03_06395 [acrB] group binds A4V03_07070 [tolC]/A4V03_11520 [tolC].
  A4V03_02540 [lpxA] activates KDO2-lipid A.

Genes:
  A4V03_02540: acyl-[acyl-carrier-protein]--UDP-N-acetylglucosamine O-acyltransferase [K00677; EC 2.3.1.129]
  A4V03_12985: N-acetylmuramoyl-L-alanine amidase [K01448; EC 3.5.1.28]
  A4V03_13810: N-acetylmuramoyl-L-alanine amidase [K01448; EC 3.5.1.28]
  A4V03_16995: N-acetylmuramoyl-L-alanine amidase [K01448; EC 3.5.1.28]
  A4V03_06365: efflux transporter periplasmic adaptor subunit [K03585]
  A4V03_06390: efflux transporter periplasmic adaptor subunit [K03585]
  A4V03_09370: efflux transporter periplasmic adaptor subunit [K03585]
  A4V03_10330: efflux transporter periplasmic adaptor subunit [K03585]
  A4V03_14245: efflux transporter periplasmic adaptor subunit [K03585]
  A4V03_15095: efflux transporter periplasmic adaptor subunit [K03585]
  A4V03_16125: efflux transporter periplasmic adaptor subunit [K03585]
  A4V03_19055: efflux transporter periplasmic adaptor subunit [K03585]
  A4V03_07070: transporter [K12340]
  A4V03_11520: hypothetical protein [K12340]
  A4V03_06395: hydrophobe/amphiphile efflux-1 family RND transporter [K18138]
  A4V03_09365: cation transporter [K18138]
  A4V03_14250: acriflavin resistance protein [K18138]
  A4V03_19050: multidrug transporter AcrB [K18138]

Name of this pathway: Cationic antimicrobial peptide (CAMP) resistance - Bacteroides caecimuris
KEGG pathway bcae01503
Class: Human Diseases > Drug resistance: antimicrobial
